L-tryptophan degradation via pyruvate pathway in Thermobrachium celere DSM 8682

Class: Amino-acid degradation. Proteins placed by automatic annotation (unreviewed entries).

Sub-pathway: indole and pyruvate from L-tryptophan
Step 1 of 1: tryptophanase (EC 4.1.99.1). Genes: tnaA (TCEL_00645, R7RRD6)
  L-tryptophan + H2O = indole + pyruvate + NH4(+) [RHEA:19553]
